Pathway: Glutathione metabolism - Dendronephthya gigantea (soft corals)
KEGG pathway dgt00480
Organism: Dendronephthya gigantea (soft corals) (Eukaryotes > Animals > other Eumetazoa > Cnidarians)
The steps and any description are KEGG's general ones. This genome's genes are matched to them by orthology.
Class: Metabolism > Metabolism of other amino acids

## Glutathione biosynthesis, glutamate => glutathione (module M00118, complete in this genome)
(1) L-Glutamate => gamma-L-Glutamyl-L-cysteine. ATP + L-Glutamate + L-Cysteine <=> ADP + Orthophosphate + gamma-L-Glutamyl-L-cysteine (R00894, EC 6.3.2.2). Catalysed by glutamate---cysteine ligase catalytic subunit: 114528551; glutamate---cysteine ligase regulatory subunit: 114519139.
(2) gamma-L-Glutamyl-L-cysteine => Glutathione. ATP + gamma-L-Glutamyl-L-cysteine + Glycine <=> ADP + Orthophosphate + Glutathione (R00497, EC 6.3.2.3). Catalysed by glutathione synthase: 114532726.

## Further reactions
  5-Oxoproline => L-Glutamate. ATP + 5-Oxoproline + 2 H2O <=> ADP + Orthophosphate + L-Glutamate (R00251, EC 3.5.2.9). Catalysed by 5-oxoprolinase (ATP-hydrolysing): 114517075, 114542616.
  NADPH + Glutathione disulfide => NADP+ + Glutathione. 2 Glutathione + NADP+ <=> Glutathione disulfide + NADPH + H+ (R00115, EC 1.8.1.7). Catalysed by glutathione reductase (NADPH): 114524620.
  Glutathione => Glutathione disulfide. Hydrogen peroxide + 2 Glutathione <=> Glutathione disulfide + 2 H2O (R00274, EC 1.11.1.9). Catalysed by glutathione peroxidase: 114517119, 114518276, 114524188, 114525308, 114527817, 114527854, 114544808.
  Glutathione => Cys-Gly + L-Glutamate. Glutathione + H2O <=> Cys-Gly + L-Glutamate (R00494, EC 3.4.19.13). Catalysed by gamma-glutamyltranspeptidase / glutathione hydrolase: 114529104; gamma-glutamyltranspeptidase / glutathione hydrolase / leukotriene-C4 hydrolase: 114520064, 114520335, 114520337, 114520540, 114520615, 114525353, 114531296, 114538265.
  Cys-Gly => Glycine + L-Cysteine. Cys-Gly + H2O <=> L-Cysteine + Glycine (R00899, EC 3.4.11.1). Catalysed by leucyl aminopeptidase: 114515823, 114515896; cytosol aminopeptidase: 114516013.
  Glutathione + L-Amino acid => (5-L-Glutamyl)-L-amino acid + Cys-Gly. Glutathione + L-Amino acid <=> Cys-Gly + (5-L-Glutamyl)-L-amino acid (R01262, EC 2.3.2.2). Catalysed by gamma-glutamyltranspeptidase / glutathione hydrolase: 114529104; gamma-glutamyltranspeptidase / glutathione hydrolase / leukotriene-C4 hydrolase: 114520064, 114520335, 114520337, 114520540, 114520615, 114525353, 114531296, 114538265.
  Glutathione => Glutathione disulfide. Lipid hydroperoxide + 2 Glutathione <=> Lipid + Glutathione disulfide + 2 H2O (R03167, EC 1.11.1.12). Catalysed by phospholipid-hydroperoxide glutathione peroxidase: 114528108.
  RX + Glutathione => R-S-Glutathione. RX + Glutathione <=> Halide + R-S-Glutathione (R03522, EC 2.5.1.18). Catalysed by glutathione S-transferase: 114516418, 114517046, 114521470, 114521929, 114527606, 114531071, 114533704, 114538572; prostaglandin-H2 D-isomerase / glutathione transferase: 114524407, 114524451, 114524537, 114524539, 114524544; glutathione S-transferase kappa 1: 114518293; glutathione S-transferase P: 114527042.
  R-S-Glutathione => R-S-Cysteinylglycine + L-Glutamate. R-S-Glutathione + H2O <=> R-S-Cysteinylglycine + L-Glutamate (R03916, EC 2.3.2.2). Catalysed by gamma-glutamyltranspeptidase / glutathione hydrolase: 114529104; gamma-glutamyltranspeptidase / glutathione hydrolase / leukotriene-C4 hydrolase: 114520064, 114520335, 114520337, 114520540, 114520615, 114525353, 114531296, 114538265.
  R-S-Cysteinylglycine => S-Substituted L-cysteine + Glycine. R-S-Cysteinylglycine + H2O <=> S-Substituted L-cysteine + Glycine (R04951, EC 3.4.11.1). Catalysed by leucyl aminopeptidase: 114515823, 114515896; cytosol aminopeptidase: 114516013.
  Glutathione => Glutathione disulfide. 2 Glutathione + ROOH <=> Glutathione disulfide + H2O + ROH (R12578, EC 1.11.1.27). Catalysed by peroxiredoxin 6: 114530246.
  Tryparedoxin => Tryparedoxin disulfide. 2'-Deoxyribonucleoside diphosphate + Tryparedoxin disulfide + H2O <=> Ribonucleoside diphosphate + Tryparedoxin (R08363, EC 1.17.4.1). Catalysed by ribonucleoside-diphosphate reductase subunit M1: 114527415; ribonucleoside-diphosphate reductase subunit M2: 114528753.
  Trypanothione => Trypanothione disulfide. 2'-Deoxyribonucleoside diphosphate + Trypanothione disulfide + H2O <=> Ribonucleoside diphosphate + Trypanothione (R08364, EC 1.17.4.1). Catalysed by ribonucleoside-diphosphate reductase subunit M1: 114527415; ribonucleoside-diphosphate reductase subunit M2: 114528753.
  NADP+ => NADPH. Isocitrate + NADP+ <=> 2-Oxoglutarate + CO2 + NADPH + H+ (R00267, EC 1.1.1.42). Catalysed by isocitrate dehydrogenase: 114518186, 114522630.
  NADP+ => NADPH. 6-Phospho-D-gluconate + NADP+ <=> D-Ribulose 5-phosphate + CO2 + NADPH + H+ (R01528, EC 1.1.1.44). Catalysed by 6-phosphogluconate dehydrogenase: 114518112.
  NADP+ => NADPH. beta-D-Glucose 6-phosphate + NADP+ <=> D-Glucono-1,5-lactone 6-phosphate + NADPH + H+ (R02736, EC 1.1.1.363, 1.1.1.49). Catalysed by glucose-6-phosphate 1-dehydrogenase: 114521906.
  L-Ornithine => Putrescine. L-Ornithine <=> Putrescine + CO2 (R00670, EC 4.1.1.17). Catalysed by ornithine decarboxylase: 114535051.
  Putrescine => Spermidine. S-Adenosylmethioninamine + Putrescine <=> 5'-Methylthioadenosine + Spermidine (R01920, EC 2.5.1.16). Catalysed by spermidine synthase: 114515878, 114524882.
  Cadaverine => Aminopropylcadaverine. S-Adenosylmethioninamine + Cadaverine <=> 5'-Methylthioadenosine + Aminopropylcadaverine (R08359, EC 2.5.1.16). Catalysed by spermidine synthase: 114515878, 114524882.

## Modules complete in this genome
  Glutathione biosynthesis, glutamate => glutathione (M00118)
